Organism: Streptomyces nymphaeiformis. Proteins placed by automatic annotation (unreviewed entries).

Sub-pathway: L-homoserine from L-aspartate
Step 1 of 3: aspartate kinase (EC 2.7.2.4). Genes: GGE06_003015 (A0A7W7TZ79)
  L-aspartate + ATP = 4-phospho-L-aspartate + ADP [RHEA:23776]
Step 2 of 3: aspartate-semialdehyde dehydrogenase (EC 1.2.1.11). Genes: asd (GGE06_000334, A0A7W7TU98), GGE06_003014 (A0A7W7TZ75)
  L-aspartate 4-semialdehyde + phosphate + NADP(+) = 4-phospho-L-aspartate + NADPH + H(+) [RHEA:24284]
Step 3 of 3: homoserine dehydrogenase (EC 1.1.1.3). Genes: GGE06_003940 (A0A7W7U1B3)
  L-homoserine + NAD(+) = L-aspartate 4-semialdehyde + NADH + H(+) [RHEA:15757]
  L-homoserine + NADP(+) = L-aspartate 4-semialdehyde + NADPH + H(+) [RHEA:15761]

Sub-pathway: L-methionine from L-homocysteine (MetH route)
Step 1 of 1: methionine synthase (EC 2.1.1.13). Genes: GGE06_007246 (A0A7W7U7E3), GGE06_008057 (A0A7W7U8R0), GGE06_006483 (A0A7W7XFK3)
  (6S)-5-methyl-5,6,7,8-tetrahydrofolate + L-homocysteine = (6S)-5,6,7,8-tetrahydrofolate + L-methionine [RHEA:11172]

Pathway: L-methionine biosynthesis via de novo pathway (amino-acid biosynthesis) in Streptomyces nymphaeiformis.
